Glycerol degradation via glycerol kinase pathway in Saccharothrix variisporea

Class: Polyol metabolism. Proteins placed by automatic annotation (unreviewed entries).

Sub-pathway: sn-glycerol 3-phosphate from glycerol
Step 1 of 1: glycerol kinase (EC 2.7.1.30). Genes: glpK (DFJ66_1460, A0A495X9R5), glpK (DFJ66_5655, A0A495XHW3)
  glycerol + ATP = sn-glycerol 3-phosphate + ADP + H(+) [RHEA:21644]
